Phosphatidylglycerol biosynthesis in Catonella morbi ATCC 51271

Class: Phospholipid metabolism. Proteins placed by automatic annotation (unreviewed entries).

Sub-pathway: phosphatidylglycerol from CDP-diacylglycerol
Step 1 of 2: CDP-diacylglycerol--glycerol-3-phosphate 1-phosphatidyltransferase (EC 2.7.8.5). Genes: GCWU0000282_000393 (V2Y8I9)
  a CDP-1,2-diacyl-sn-glycerol + sn-glycerol 3-phosphate = a 1,2-diacyl-sn-glycero-3-phospho-(1'-sn-glycero-3'-phosphate) + CMP + H(+) [RHEA:12593]
